Organism: Lentilactobacillus hilgardii DSM 20176 = ATCC 8290. Proteins placed by automatic annotation (unreviewed entries).

Sub-pathway: glycine from L-serine
Step 1 of 1: glycine hydroxymethyltransferase (EC 2.1.2.1). Genes: glyA (HMPREF0519_1982, C0XL71)
  (6R)-5,10-methylene-5,6,7,8-tetrahydrofolate + glycine + H2O = (6S)-5,6,7,8-tetrahydrofolate + L-serine [RHEA:15481]

Pathway: glycine biosynthesis (amino-acid biosynthesis) in Lentilactobacillus hilgardii DSM 20176 = ATCC 8290.
